Organism: Oryza sativa Kitaake
Source: MapMan bin assignment (PLAZA 5.0)

Genes assigned to this bin (1):
- OsKitaake09g163700

MapMan bin: Protein modification > lipidation > Cys-linked prenylation > type-I protein prenyltransferase heterodimer > subunit alpha
Identifier: 18.3.2.1.1
Parent bin: Protein modification > lipidation > Cys-linked prenylation > type-I protein prenyltransferase heterodimer
